Glutathione biosynthesis in Lampropedia puyangensis

Class: Sulfur metabolism. Proteins placed by automatic annotation (unreviewed entries).

Sub-pathway: glutathione from L-cysteine and L-glutamate
Step 2 of 2: glutathione synthase (EC 6.3.2.3). Genes: gshB (E9531_08935, A0A4S8F7X5)
  gamma-L-glutamyl-L-cysteine + glycine + ATP = glutathione + ADP + phosphate + H(+) [RHEA:13557]
